Lipid IV(A) biosynthesis in Flavobacterium zepuense

Class: Glycolipid biosynthesis. Proteins placed by automatic annotation (unreviewed entries).

Sub-pathway: lipid IV(A) from (3R)-3-hydroxytetradecanoyl-[acyl-carrier-protein] and UDP-N-acetyl-alpha-D-glucosamine
Step 2 of 6: UDP-3-O-acyl-N-acetylglucosamine deacetylase (EC 3.5.1.108); 3-hydroxyacyl-[acyl-carrier-protein] dehydratase (EC 4.2.1.59). Genes: fabZ (FMM05_11350, A0A552V1U1)
  a UDP-3-O-[(3R)-3-hydroxyacyl]-N-acetyl-alpha-D-glucosamine + H2O = a UDP-3-O-[(3R)-3-hydroxyacyl]-alpha-D-glucosamine + acetate [RHEA:67816]
  a (3R)-hydroxyacyl-[ACP] = a (2E)-enoyl-[ACP] + H2O [RHEA:13097]
Step 6 of 6: tetraacyldisaccharide 4'-kinase (EC 2.7.1.130). Genes: lpxK (FMM05_07220, A0A552V3S6)
  a lipid A disaccharide + ATP = a lipid IVA + ADP + H(+) [RHEA:67840]
